Organism: Arabidopsis thaliana
Source: MapMan bin assignment (MapMan store resource 532)

Genes assigned to this bin (2):
- ATI1 (mesoderm induction early response protein)
- ATI2 (mesoderm induction early response protein)

MapMan bin: Protein homeostasis > autophagy > phagophore expansion > ATG8-binding cargo receptor activities > cargo receptor protein (ATI1/2)
Identifier: 19.3.3.1.1
Parent bin: Protein homeostasis > autophagy > phagophore expansion > ATG8-binding cargo receptor activities
